A KEGG organism pathway
Organism: Ruania suaedae (Prokaryotes > Bacteria > Actinomycetota > Ruania)
Projected from a reference pathway through KEGG orthologs, so not all of it need apply to this organism.

Genes:
- LQF12_11525: undecaprenyl/decaprenyl-phosphate alpha-N-acetylglucosaminyl 1-phosphate transferase [K02851; EC 2.7.8.33, 2.7.8.35]
- cysE (LQF12_05660): serine O-acetyltransferase [K00640; EC 2.3.1.30]

The pathway described above: Exopolysaccharide biosynthesis - Ruania suaedae
KEGG pathway rsua00543
Class: Metabolism > Glycan biosynthesis and metabolism

Extracellular polysaccharides or exopolysaccharides (EPS) are diverse macromolecules synthesized by microorganisms and secreted into the surrounding environment. Major parts of biofilms for bacterial communities are formed by exopolysaccharides, such as colonic acid, alginate, Psl polysaccharide, poly-N-acetyl-glucosamine and vibrio polysaccharide. Other examples of EPSs include amylovoran and stewartan in plant-pathogenic bacteria, as well as industrially used xanthan.
